PSMA5: predicted functional interactions
Reactome functional interaction network. Organism: Homo sapiens.

- PSMA5 has a predicted functional interaction (classifier score) with HUWE1 (0.93), PSMD9 (0.97), RAD23A (0.89), RAD23B (0.89), UBE2H (0.91), UBE2L3 (0.89), UBQLN1 (0.88), VCP (0.98).